Other glycan degradation - Vibrio cyclitrophicus
KEGG pathway vcc00511
Organism: Vibrio cyclitrophicus (Prokaryotes > Bacteria > other Gammaproteobacteria > Vibrio)
Genes are placed on KEGG's reference pathway by orthology. The organism may not use every step.
Class: Metabolism > Glycan biosynthesis and metabolism

## Genes
FAZ90_03435: beta-galactosidase [K01190; EC 3.2.1.23]
FAZ90_02950: beta-hexosaminidase [K12373; EC 3.2.1.52]
FAZ90_11180: beta-N-acetylhexosaminidase [K12373; EC 3.2.1.52]
FAZ90_17470: glucosylceramidase [K17108; EC 3.2.1.45]
